One subsystem of Path2Models BMID000000141755, a genome-scale metabolic model of Vanderwaltozyma polyspora (strain ATCC 22028 / DSM 70294): 5 reactions and 13 genes.
The model assigns no subsystems; reactions are grouped by the KEGG pathway of their KEGG reaction, so a group may be only a fragment of its pathway. Arrows are two-way because the pipeline did not curate directions.

- Dolichyl phosphate D-mannose + Protein serine <=> MNXM7893 + Dolichyl phosphate in the intracellular. MNXR48822_i (EC 2.4.1.109), encoded by PMT4 or PMT7 or Kpol_1040p12 or Kpol_1043p11 or PMT6.
- GDP(2-) + MNXM9253 <=> MNXM7893 + GDP-alpha-D-mannose in the intracellular. MNXR61090_i (EC 2.4.1.-), encoded by Kpol_1020p51 or Kpol_1020p52 or Kpol_1029p11 or Kpol_154p1 or KTR3.
- GDP-alpha-D-mannose + MNXM9314 <=> MNXM13352 + GDP(2-) in the intracellular. MNXR61093_i (EC 2.4.1.-), encoded by Kpol_1015p13 or Kpol_1057p22 or MNT3.
- GDP-alpha-D-mannose + MNXM9337 <=> GDP(2-) + MNXM9314 in the intracellular. MNXR61092_i (EC 2.4.1.-), encoded by Kpol_1015p13 or Kpol_1057p22 or MNT3.
- GDP-alpha-D-mannose + MNXM9253 <=> GDP(2-) + MNXM9337 in the intracellular. MNXR61091_i (EC 2.4.1.-), encoded by Kpol_1020p51 or Kpol_1020p52 or Kpol_1029p11 or Kpol_154p1 or KTR3.

Subsystem: Other types of O-glycan biosynthesis